Sucrose metabolism in Paenibacillus glucanolyticus

Class: Glycan biosynthesis. Proteins placed by automatic annotation (unreviewed entries).

Other members. Genes: AWU65_25505 (A0A163DW19)
